Receptor: sorcs2
Organism: Xenopus tropicalis

Ligands in cell-cell communication lists:
1. ngf: listed by ConnectomeDB2025; inferred from the human pair; PMID 30061605